Pathway: Vitamin digestion and absorption - Crassostrea virginica (eastern oyster)
KEGG pathway cvn04977
Organism: Crassostrea virginica (eastern oyster) (Eukaryotes > Animals > other Protostomes > Mollusks)
Genes are placed on KEGG's reference pathway by orthology. The organism may not use every step.
Class: Organismal Systems > Digestive system

Interactions and regulation (reference wiring, genes placed by orthology)
  Key: -> activation, -| inhibition, => induced expression, =| repressed expression, --- binding, -+- dissociation, ..> indirect effect, -/- lost interaction, ... state change.
  Cyanocobalamin/Methylcobalamin/Cobamide coenzyme --- 111120762 [CUBN]
  Cyanocobalamin/Methylcobalamin/Cobamide coenzyme --- 111111573 [MMACHC] group (111111573 [MMACHC], 111113637 [MMACHC], 111113640 [MMACHC], 111113864 [MMACHC], 111113890 [MMACHC], 111115724 [MMACHC], 111115983 [MMACHC], 111115984 [MMACHC], 111120938 [MMACHC])

Genes
  111120762: LOW QUALITY PROTEIN: cubilin-like [K14616]
  111121928: probable lysosomal cobalamin transporter [K14617]
  111122244: probable lysosomal cobalamin transporter [K14617]
  111130560: ATP-binding cassette sub-family D member 4-like isoform X1 [K05678; EC 7.6.2.8]
  111111573: methylmalonic aciduria and homocystinuria type C protein homolog [K14618; EC 1.16.1.6, 2.5.1.151]
  111113637: LOW QUALITY PROTEIN: methylmalonic aciduria and homocystinuria type C protein homolog [K14618; EC 1.16.1.6, 2.5.1.151]
  111113640: methylmalonic aciduria and homocystinuria type C protein homolog [K14618; EC 1.16.1.6, 2.5.1.151]
  111113864: methylmalonic aciduria and homocystinuria type C protein homolog [K14618; EC 1.16.1.6, 2.5.1.151]
  111113890: methylmalonic aciduria and homocystinuria type C protein homolog [K14618; EC 1.16.1.6, 2.5.1.151]
  111115724: methylmalonic aciduria and homocystinuria type C protein homolog [K14618; EC 1.16.1.6, 2.5.1.151]
  111115983: methylmalonic aciduria and homocystinuria type C protein homolog [K14618; EC 1.16.1.6, 2.5.1.151]
  111115984: methylmalonic aciduria and homocystinuria type C protein homolog [K14618; EC 1.16.1.6, 2.5.1.151]
  111120938: methylmalonic aciduria and homocystinuria type C protein homolog [K14618; EC 1.16.1.6, 2.5.1.151]
  111132110: multidrug resistance-associated protein 1-like [K05665; EC 7.6.2.3]
  111122893: solute carrier family 52, riboflavin transporter, member 3-A-like isoform X1 [K14620]
  111125419: solute carrier family 52, riboflavin transporter, member 3-B-like [K14620]
  111132837: solute carrier family 52, riboflavin transporter, member 3-A-like isoform X1 [K14620]
  111133005: LOW QUALITY PROTEIN: solute carrier family 52, riboflavin transporter, member 3-B-like [K14620]
  111111761: sodium-coupled monocarboxylate transporter 1-like isoform X1 [K14386]
  111112762: sodium-dependent multivitamin transporter-like isoform X1 [K14386]
  111112763: sodium-coupled monocarboxylate transporter 1-like [K14386]
  111112765: sodium-coupled monocarboxylate transporter 1-like [K14386]
  111113311: sodium-coupled monocarboxylate transporter 1-like isoform X1 [K14386]
  111113312: sodium-dependent multivitamin transporter-like [K14386]
  111113313: sodium-dependent multivitamin transporter-like [K14386]
  111113314: sodium-dependent multivitamin transporter-like [K14386]
  111113315: sodium-dependent multivitamin transporter-like [K14386]
  111113394: sodium-dependent multivitamin transporter-like [K14386]
  111114462: sodium-dependent multivitamin transporter-like [K14386]
  111118070: sodium-coupled monocarboxylate transporter 1-like [K14386]
  111118162: sodium-coupled monocarboxylate transporter 1-like [K14386]
  111121206: sodium-coupled monocarboxylate transporter 1-like [K14386]
  111121574: sodium-coupled monocarboxylate transporter 1-like [K14386]
  111122499: sodium-coupled monocarboxylate transporter 1-like [K14386]
  111125053: sodium-coupled monocarboxylate transporter 1-like [K14386]
  111133636: sodium-dependent multivitamin transporter-like [K14386]
  111133724: sodium-dependent multivitamin transporter-like [K14386]
  111135826: sodium-coupled monocarboxylate transporter 1-like [K14386]
  111136809: sodium-coupled monocarboxylate transporter 1-like isoform X1 [K14386]
  111099033: solute carrier family 23 member 2-like [K14611]
  111101786: solute carrier family 23 member 2-like isoform X1 [K14611]
  111101787: solute carrier family 23 member 2-like isoform X1 [K14611]
  111101788: solute carrier family 23 member 2-like isoform X1 [K14611]
  111101789: solute carrier family 23 member 2-like [K14611]
  111101790: solute carrier family 23 member 2-like [K14611]
  111116653: solute carrier family 23 member 2-like [K14611]
  111127402: LOW QUALITY PROTEIN: solute carrier family 23 member 1-like [K14611]
  111130673: solute carrier family 23 member 1-like isoform X1 [K14611]
  111133796: solute carrier family 23 member 1-like [K14611]
  111135572: solute carrier family 23 member 1-like isoform X1 [K14611]
  111136323: solute carrier family 23 member 2-like isoform X1 [K14611]
  111136970: solute carrier family 23 member 2-like [K14611]
  111136971: solute carrier family 23 member 2-like [K14611]
  111137109: solute carrier family 23 member 1-like isoform X1 [K14611]
  111137111: solute carrier family 23 member 1-like isoform X1 [K14611]
  111104084: N-acetylated-alpha-linked acidic dipeptidase 2-like isoform X1 [K14592; EC 3.4.17.21]
  111127797: N-acetylated-alpha-linked acidic dipeptidase 2-like [K14592; EC 3.4.17.21]
  111131441: putative N-acetylated-alpha-linked acidic dipeptidase [K14592; EC 3.4.17.21]
  111136594: putative N-acetylated-alpha-linked acidic dipeptidase [K14592; EC 3.4.17.21]
  111099041: proton-coupled folate transporter-like [K14613]
  111103364: proton-coupled folate transporter-like [K14613]
  111106016: proton-coupled folate transporter-like isoform X1 [K14613]
  111128273: proton-coupled folate transporter-like [K14613]
  111128285: proton-coupled folate transporter-like [K14613]
  111128286: proton-coupled folate transporter-like [K14613]
  111128287: LOW QUALITY PROTEIN: proton-coupled folate transporter-like [K14613]
  111128703: proton-coupled folate transporter-like [K14613]
  111128704: proton-coupled folate transporter-like [K14613]
  111129767: proton-coupled folate transporter-like [K14613]
  111130688: proton-coupled folate transporter-like [K14613]
  111130796: proton-coupled folate transporter-like [K14613]
  111131367: proton-coupled folate transporter-like [K14613]
  111131510: proton-coupled folate transporter-like [K14613]
  111131797: solute carrier family 46 member 3-like [K14613]
  111103328: pancreatic triacylglycerol lipase-like isoform X1 [K14073; EC 3.1.1.3]
  111103329: pancreatic triacylglycerol lipase-like [K14073; EC 3.1.1.3]
  111103330: LOW QUALITY PROTEIN: pancreatic triacylglycerol lipase-like [K14073; EC 3.1.1.3]
  111103331: inactive pancreatic lipase-related protein 1-like [K14073; EC 3.1.1.3]
  111103333: LOW QUALITY PROTEIN: pancreatic triacylglycerol lipase-like [K14073; EC 3.1.1.3]
  111111356: pancreatic lipase-related protein 2-like [K14073; EC 3.1.1.3]
  111118134: LOW QUALITY PROTEIN: pancreatic triacylglycerol lipase-like [K14073; EC 3.1.1.3]
  111120083: LOW QUALITY PROTEIN: pancreatic lipase-related protein 2-like [K14073; EC 3.1.1.3]
  111132953: pancreatic lipase-related protein 2-like [K14073; EC 3.1.1.3]
